Canavanine biosynthesis

Organism: Corchorus capsularis
Source: Plant Reactome R-CCP-1119444; GO: amino acid biosynthetic process (GO:0008652)

Inferred computationally, by protein orthology, from the curated rice pathway; names of forms and residue numbers follow that pathway's proteins.

Parent pathway: Amino acid biosynthesis

Steps in order:

Step 1: L-canaline+carbamoyl-phosphate->O-ureidohomoserine+phosphate
L-canaline + CAP -> O-ureidohomoserine + Pi
Location: cytosol
Catalyst: Ornithine carbamoyltransferase, ornithine carbamoyltransferase activity (EC 2.1.3.3)
Where:
  CAP = carbamoyl phosphate(2-)
  Ornithine carbamoyltransferase = any of CCACVL1_11351, CCACVL1_08941
Next: step 2

Step 2: O-ureidohomoserine+L-aspartate+ATP->canavaninosuccinate+AMP+diphosphate
O-ureidohomoserine + L-Asp + ATP -> canavaninosuccinate + AMP + PPi
Location: cytosol
Catalyst: CCACVL1_11028, argininosuccinate synthase activity (EC 6.3.4.5)
Where:
  L-Asp = L-aspartate(1-)

Members (3): CCACVL1_08941, CCACVL1_11028, CCACVL1_11351